# Enzyme classification > EC_1 oxidoreductases > EC_1.8 oxidoreductase acting on sulfur group of donor

Organism: Lotus japonicus
Source: MapMan bin assignment (PLAZA 5.0)

Genes assigned to this bin (1):
- Lj4g0021225

Identifier: 50.1.8
Parent bin: Enzyme classification > EC_1 oxidoreductases
